One subsystem of Gut microbiome atlas model msp_0185, a genome-scale metabolic model of unclassified Lachnospiraceae (metagenomic species pangenome msp_0185): 8 reactions.
The model file names no subsystems; reactions are grouped by the subsystem or pathway that their identifiers have in BiGG, VMH, KEGG or MetaCyc, so a group may be only a fragment of its pathway.

reaction | equation | compartment | EC | gene rule | PMID
L-Tyrosine:2-oxoglutarate aminotransferase | 2-Oxoglutarate + L-Tyrosine <=> L-Glutamate + p-hydroxyphenylpyruvate | cytosol | 2.6.1.1, 2.6.1.1, 2.6.1.9, 2.6.1.5, 2.6.1.57, 2.6.1.9 | - | -
2-octaprenyl-6-hydroxyphenol methylase | S-Adenosyl-L-methionine + 2-Octaprenyl-6-hydroxyphenol => S-Adenosyl-homocysteine + H+ + 2-Octaprenyl-6-methoxyphenol | cytosol | 2.1.1.64 | - | -
3-demethylubiquinone-9 3-o-methyltransferase | S-Adenosyl-L-methionine + 2-Octaprenyl-3-methyl-5-hydroxy-6-methoxy-1,4-benzoquinone <=> S-Adenosyl-homocysteine + Ubiquinone-8 | cytosol | 2.1.1.64 | - | -
S-adenosyl-L-methionine:3-polyprenylcatechol 1-O-methyltransferase | S-Adenosyl-L-methionine + 3-Polyprenylcatechol <=> S-Adenosyl-homocysteine + 2-Polyprenyl-6-methoxyphenol | cytosol | 2.1.1.- | - | -
rxn03397 | S-Adenosyl-L-methionine + 2-Octaprenyl-6-methoxy-1,4-benzoquinone => S-Adenosyl-homocysteine + H+ + 2-Octaprenyl-3-methyl-6-methoxy-1,4-benzoquinone | cytosol | 2.1.1.- | - | -
rxn04674 | S-Adenosyl-L-methionine + Demethylphylloquinone => S-Adenosyl-homocysteine + H+ + Vitamin K1 | cytosol | 2.1.1.- | - | -
s-adenosylmethione:2-demethylmenaquinol methyltransferase | S-Adenosyl-L-methionine + H+ + 2dmmq7 => S-Adenosyl-homocysteine + mql7 | cytosol | 2.1.1.- | - | -
2-succinyl-5-enolpyruvyl-6-hydroxy-3-cyclohexene-1-carboxylate | 2-Oxoglutarate + H+ + Isochorismate => CO2 + 2-Succinyl-5-enolpyruvyl-6-hydroxy-3-cyclohexene-1-carboxylate | cytosol | 2.2.1.9 | - | -

Subsystem: Ubiquinone and other terpenoid-quinone biosynthesis